Proteasomal Pup-dependent pathway in Microlunatus soli

Class: Protein degradation. Proteins placed by automatic annotation (unreviewed entries).

Other members. Genes: pafA (SAMN04489812_4328, A0A1H1Y1H1), prcB (SAMN04489812_5706, A0A1H2A6N2), prcA (SAMN04489812_5707, A0A1H2A6Y3), pup (SAMN04489812_5705, A0A1H2A743)
